One subsystem of AGORA2 Bacteroides helcogenes P 36 108, a genome-scale metabolic model of Bacteroides helcogenes P 36 108, version 2.01: 13 reactions and 14 genes.

- Acetate + ATP ⇌ Acetyl phosphate + ADP in the cytosol. acetate kinase (EC 2.7.2.1), encoded by BACHE_RS01850.
- Acetyl-CoA + phosphate ⇌ Acetyl phosphate + CoA in the cytosol. phosphotransacetylase (EC 2.3.1.8), encoded by BACHE_RS01855.
- D-Glyceraldehyde + H+ + NADH ⇌ Glycerol + NAD+ in the cytosol. alcohol dehydrogenase (glycerol) (EC 1.1.1.1), encoded by BACHE_RS14865.
- butanol + NAD+ ⇌ Butanal + H+ + NADH in the cytosol. alcohol dehydrogenase (butanol) (EC 1.1.1.-), encoded by (BACHE_RS06575 or BACHE_RS05130 or BACHE_RS14660) and unknown gene.
- 2 Ferricytochrome c + D-lactate → 2 Ferrocytochrome C + 2 H+ + Pyruvate in the cytosol. D-Lactate dehydrogenase irreversible (EC 1.1.2.4, 1.1.2.5), encoded by BACHE_RS09145.
- D-lactate + NAD+ ⇌ H+ + NADH + Pyruvate in the cytosol. D-Lactate Dehydrogenase (EC 1.1.1.28), encoded by BACHE_RS09145.
- CoA + Pyruvate → Acetyl-CoA + Formate in the cytosol. pyruvate formate lyase (EC 2.3.1.54), encoded by BACHE_RS09005 or BACHE_RS09000.
- Acetyl-CoA + Carboxybiotin-carboxyl-carrier protein → Holocarboxylase (biotin covalent bound to Lys residue of apoC) + Malonyl-CoA in the cytosol. Acetyl-CoA:carbon-dioxide ligase (ADP-forming) (EC 6.4.1.2), encoded by BACHE_RS11035 and BACHE_RS11035.
- Acetyl-CoA + CO2 + Reduced ferredoxin ⇌ CoA + Oxidized ferredoxin + H+ + Pyruvate in the cytosol. Pyruvate-flavodoxin oxidoreductase (EC 1.2.7.-) (EC 1.2.7.1), encoded by BACHE_RS15345.
- D-lactate + Ubiquinone-8 → Pyruvate + Ubiquinol-8 in the cytosol. D-lactate dehydrogenase (EC 1.1.2.4), encoded by BACHE_RS09145.
- L-malate + NADP+ → CO2 + NADPH + Pyruvate in the cytosol. Malic Enzyme (NADP) (EC 1.1.1.40), encoded by BACHE_RS15780.
- Dihydroxyacetone phosphate → methylglyoxal + phosphate in the cytosol. Methylglyoxal Synthase (EC 4.2.3.3), encoded by BACHE_RS00070.
- Reduced glutathione + methylglyoxal → (R)-S-lactoylglutathionate(1-) in the cytosol. Lactoylglutathione Lyase (EC 4.4.1.5), encoded by BACHE_RS09130.

Genes: BACHE_RS11035, BACHE_RS01850, BACHE_RS14865, BACHE_RS06575, BACHE_RS05130, BACHE_RS14660, BACHE_RS09145, BACHE_RS09130, BACHE_RS15780, BACHE_RS00070, BACHE_RS09005, BACHE_RS09000, BACHE_RS15345, BACHE_RS01855

Subsystem: Pyruvate metabolism